Peptidoglycan biosynthesis in Pontibacter diazotrophicus

Class: Cell wall biogenesis. Proteins placed by automatic annotation (unreviewed entries).

Member: D-alanine--D-alanine ligase (EC 6.3.2.4). Genes: ddl (DXT99_08060, A0A3D8LGA9)
  2 D-alanine + ATP = D-alanyl-D-alanine + ADP + phosphate + H(+) [RHEA:11224]
Member: UDP-N-acetylmuramate dehydrogenase (EC 1.3.1.98). Genes: murB (DXT99_22920, A0A3D8L3R8)
  UDP-N-acetyl-alpha-D-muramate + NADP(+) = UDP-N-acetyl-3-O-(1-carboxyvinyl)-alpha-D-glucosamine + NADPH + H(+) [RHEA:12248]
Member: glutamate racemase (EC 5.1.1.3). Genes: murI (DXT99_06905, A0A3D8LEW8)
  L-glutamate = D-glutamate [RHEA:12813]
Member: UDP-N-acetylmuramoyl-L-alanine--D-glutamate ligase (EC 6.3.2.9). Genes: murD (DXT99_07190, A0A3D8LEI7)
  UDP-N-acetyl-alpha-D-muramoyl-L-alanine + D-glutamate + ATP = UDP-N-acetyl-alpha-D-muramoyl-L-alanyl-D-glutamate + ADP + phosphate + H(+) [RHEA:16429]
Member: UDP-N-acetylglucosamine 1-carboxyvinyltransferase (EC 2.5.1.7). Genes: murA (DXT99_02505, A0A3D8LHF2)
  phosphoenolpyruvate + UDP-N-acetyl-alpha-D-glucosamine = UDP-N-acetyl-3-O-(1-carboxyvinyl)-alpha-D-glucosamine + phosphate [RHEA:18681]
Member: UDP-N-acetylmuramate--L-alanine ligase (EC 6.3.2.8). Genes: murC (DXT99_07205, A0A3D8LEP7)
  UDP-N-acetyl-alpha-D-muramate + L-alanine + ATP = UDP-N-acetyl-alpha-D-muramoyl-L-alanine + ADP + phosphate + H(+) [RHEA:23372]
Member: UDP-N-acetylmuramoyl-L-alanyl-D-glutamate--2,6-diaminopimelate ligase (EC 6.3.2.13). Genes: murE (DXT99_07175, A0A3D8LEC2)
  UDP-N-acetyl-alpha-D-muramoyl-L-alanyl-D-glutamate + meso-2,6-diaminopimelate + ATP = UDP-N-acetyl-alpha-D-muramoyl-L-alanyl-gamma-D-glutamyl-meso-2,6-diaminopimelate + ADP + phosphate + H(+) [RHEA:23676]
Member: peptidoglycan glycosyltransferase (EC 2.4.99.28). Genes: mtgA (DXT99_16675, A0A3D8L995)
  [GlcNAc-(1->4)-Mur2Ac(oyl-L-Ala-gamma-D-Glu-L-Lys-D-Ala-D-Ala)](n)-di-trans,octa-cis-undecaprenyl diphosphate + beta-D-GlcNAc-(1->4)-Mur2Ac(oyl-L-Ala-gamma-D-Glu-L-Lys-D-Ala-D-Ala)-di-trans,octa-cis-undecaprenyl diphosphate = [GlcNAc-(1->4)-Mur2Ac(oyl-L-Ala-gamma-D-Glu-L-Lys-D-Ala-D-Ala)](n+1)-di-trans,octa-cis-undecaprenyl diphosphate + di-trans,octa-cis-undecaprenyl diphosphate + H(+) [RHEA:23708]
Member: UDP-N-acetylmuramoyl-tripeptide--D-alanyl-D-alanine ligase (EC 6.3.2.10). Genes: murF (DXT99_08550, A0A3D8LDJ6)
  D-alanyl-D-alanine + UDP-N-acetyl-alpha-D-muramoyl-L-alanyl-gamma-D-glutamyl-meso-2,6-diaminopimelate + ATP = UDP-N-acetyl-alpha-D-muramoyl-L-alanyl-gamma-D-glutamyl-meso-2,6-diaminopimeloyl-D-alanyl-D-alanine + ADP + phosphate + H(+) [RHEA:28374]
Member: phospho-N-acetylmuramoyl-pentapeptide-transferase (EC 2.7.8.13). Genes: mraY (DXT99_07180, A0A3D8LFT5)
  UDP-N-acetyl-alpha-D-muramoyl-L-alanyl-gamma-D-glutamyl-meso-2,6-diaminopimeloyl-D-alanyl-D-alanine + di-trans,octa-cis-undecaprenyl phosphate = di-trans,octa-cis-undecaprenyl diphospho-N-acetyl-alpha-D-muramoyl-L-alanyl-D-glutamyl-meso-2,6-diaminopimeloyl-D-alanyl-D-alanine + UMP [RHEA:28386]
Member: undecaprenyldiphospho-muramoylpentapeptide beta-N-acetylglucosaminyltransferase (EC 2.4.1.227). Genes: murG (DXT99_07200, A0A3D8LEE8)
  di-trans,octa-cis-undecaprenyl diphospho-N-acetyl-alpha-D-muramoyl-L-alanyl-D-glutamyl-meso-2,6-diaminopimeloyl-D-alanyl-D-alanine + UDP-N-acetyl-alpha-D-glucosamine = di-trans,octa-cis-undecaprenyl diphospho-[N-acetyl-alpha-D-glucosaminyl-(1->4)]-N-acetyl-alpha-D-muramoyl-L-alanyl-D-glutamyl-meso-2,6-diaminopimeloyl-D-alanyl-D-alanine + UDP + H(+) [RHEA:31227]
Other members. Genes: DXT99_18550 (A0A3D8L980), DXT99_17135 (A0A3D8LAN4), DXT99_14010 (A0A3D8LAQ7)
